One subsystem of Path2Models BMID000000141038, a genome-scale metabolic model of Frankia symbiont subsp. Datisca glomerata: 2 reactions and 4 genes.
The model assigns no subsystems; reactions are grouped by the KEGG pathway of their KEGG reaction, so a group may be only a fragment of its pathway. Arrows are two-way because the pipeline did not curate directions.

1. D-alanine:D-alanine ligase (ADP-forming), EC 6.3.2.4
   H(+) + D-alanyl-D-alanine + ADP + phosphate <=> 2 D-alanine zwitterion + ATP  (intracellular)
   Genes: FsymDg_3700 or MetaCyc_GHLT_3728_MONOMER

2. alanine racemase, EC 5.1.1.1
   D-alanine zwitterion <=> L-alanine zwitterion  (intracellular)
   Genes: FsymDg_3922 or MetaCyc_GHLT_3953_MONOMER

Subsystem: D-Alanine metabolism